FoF1-type ATP synthase in Melittangium boletus DSM 14713

Genome GCF_002305855.1 (Myxococcota); 9 of 12 orthologous groups present.

- AtpA, FoF1-type ATP synthase, alpha subunit (COG0056; EC 7.1.2.2): MEBOL_RS13960 (WP_095977890.1, 515 aa)
  ATP + H2O + 4 H(+)(in) = ADP + phosphate + 5 H(+)(out)
- AtpD, FoF1-type ATP synthase, beta subunit (COG0055; EC 7.1.2.2): MEBOL_RS13305 (WP_095977784.1, 481 aa)
  ATP + H2O + 4 H(+)(in) = ADP + phosphate + 5 H(+)(out)
- AtpG, FoF1-type ATP synthase, gamma subunit (COG0224; EC 7.1.2.2): MEBOL_RS13310 (WP_095977785.1, 302 aa)
  ATP + H2O + 4 H(+)(in) = ADP + phosphate + 5 H(+)(out)
- AtpH, FoF1-type ATP synthase, delta subunit (COG0712; EC 7.1.2.2): MEBOL_RS13950 (WP_095977888.1, 181 aa)
  ATP + H2O + 4 H(+)(in) = ADP + phosphate + 5 H(+)(out)
- AtpC, FoF1-type ATP synthase, epsilon subunit (COG0355; EC 7.1.2.2): MEBOL_RS13295 (WP_095977782.1, 134 aa)
  ATP + H2O + 4 H(+)(in) = ADP + phosphate + 5 H(+)(out)
- AtpB, FoF1-type ATP synthase, membrane subunit a (COG0356; EC 7.1.2.2): MEBOL_RS19725 (WP_095978893.1, 347 aa)
  ATP + H2O + 4 H(+)(in) = ADP + phosphate + 5 H(+)(out)
- AtpF, FoF1-type ATP synthase, membrane subunit b or b' (COG0711; EC 7.1.2.2): MEBOL_RS19735 (WP_095978895.1, 179 aa)
  ATP + H2O + 4 H(+)(in) = ADP + phosphate + 5 H(+)(out)
- AtpE, FoF1-type ATP synthase, membrane subunit c/Archaeal/vacuolar-type H+-ATPase, subunit K (COG0636; EC 7.1.2.2): MEBOL_RS19730 (WP_095978894.1, 76 aa)
  ATP + H2O + 4 H(+)(in) = ADP + phosphate + 5 H(+)(out)
- AtpZ, FoF1-type ATP synthase AtpZ/Atp1/AtpQ subunit, putative Ca2+/Mg2+ transporter (COG5336; EC 7.1.2.2): MEBOL_RS19715 (WP_095978891.1, 88 aa)
  ATP + H2O + 4 H(+)(in) = ADP + phosphate + 5 H(+)(out)
Not found in this genome: AtpI (COG3312), Atp1 (COG5756), AtpR (COG5757)
